Pathway: Peroxisome - Sphingomonas bisphenolicum
KEGG pathway sbin04146
Organism: Sphingomonas bisphenolicum (Prokaryotes > Bacteria > Alphaproteobacteria > Sphingomonas)
Genes are placed on KEGG's reference pathway by orthology. The organism may not use every step.
Class: Cellular Processes > Transport and catabolism

Genes:
* SBA_ch2_0950: CoA transferase [K01796; EC 5.1.99.4]
* SBA_ch1_07610: AMP-dependent synthetase [K01897; EC 6.2.1.3]
* SBA_ch1_20670: dicarboxylate--CoA ligase PimA [K01897; EC 6.2.1.3]
* lcfB (SBA_ch1_21500): long-chain-fatty-acid--CoA ligase [K01897; EC 6.2.1.3]
* SBA_ch1_08200: NADH pyrophosphatase [K03426; EC 3.6.1.22]
* SBA_ch1_17030: isocitrate dehydrogenase [NADP] [K00031; EC 1.1.1.42]
* katA (SBA_ch1_30070): catalase [K03781; EC 1.11.1.6]
* SBA_ch1_31110: catalase [K03781; EC 1.11.1.6]
* SBA_pBAR3_0880: catalase [K03781; EC 1.11.1.6]
* SBA_ch1_20550: superoxide dismutase [K04565; EC 1.15.1.1]
* SBA_ch1_14530: superoxide dismutase [K04564; EC 1.15.1.1]
